RNA biosynthesis > transcriptional regulation > transcription factor (BBR/BPC)
Brassica napus, MapMan bin assignment (PLAZA 5.0)

Identifier: 15.5.32
Parent bin: RNA biosynthesis > transcriptional regulation

Genes assigned to this bin (24):
A06p48840, C06p26630, C03p22800, A03p19560, C03p77400, C08p35270, C02p23870, A06p10740, A08p31870, C08p41700, A01p00140, C07p63500, A09p61920, C04p32410, A09p52510, C05p12640, C08p16830, C08p45530, A07p25020, A08p23940, A04p01760, C01p00180, C04p50460, A04p16030
